L-tryptophan biosynthesis in Anoxybacteroides amylolyticum

Class: Amino-acid biosynthesis. Proteins placed by automatic annotation (unreviewed entries).

Sub-pathway: L-tryptophan from chorismate
Step 1 of 5: anthranilate synthase (EC 4.1.3.27). Genes: trpE (GFC30_2403, A0A160F431)
  chorismate + L-glutamine = anthranilate + pyruvate + L-glutamate + H(+) [RHEA:21732]
Step 2 of 5: anthranilate phosphoribosyltransferase (EC 2.4.2.18). Genes: trpD (GFC30_2402, A0A161HU82)
  N-(5-phospho-beta-D-ribosyl)anthranilate + diphosphate = 5-phospho-alpha-D-ribose 1-diphosphate + anthranilate [RHEA:11768]
Step 3 of 5: phosphoribosylanthranilate isomerase (EC 5.3.1.24). Genes: trpF (GFC30_2400, A0A167TKT8)
  N-(5-phospho-beta-D-ribosyl)anthranilate = 1-(2-carboxyphenylamino)-1-deoxy-D-ribulose 5-phosphate [RHEA:21540]
Step 4 of 5: indole-3-glycerol-phosphate synthase (EC 4.1.1.48). Genes: trpC (GFC30_2401, A0A167THG2)
  1-(2-carboxyphenylamino)-1-deoxy-D-ribulose 5-phosphate + H(+) = (1S,2R)-1-C-(indol-3-yl)glycerol 3-phosphate + CO2 + H2O [RHEA:23476]
Step 5 of 5: tryptophan synthase (EC 4.2.1.20). Genes: trpB (GFC30_2399, A0A160F553), trpA (GFC30_2398, A0A160F5S6)
  (1S,2R)-1-C-(indol-3-yl)glycerol 3-phosphate + L-serine = D-glyceraldehyde 3-phosphate + L-tryptophan + H2O [RHEA:10532]
